Steroid biosynthesis - Alkalicoccus halolimnae
KEGG pathway ahal00100
Organism: Alkalicoccus halolimnae (Prokaryotes > Bacteria > Bacilli > Alkalicoccus)
Projected from a reference pathway through KEGG orthologs, so not all of it need apply to this organism.
Class: Metabolism > Lipid metabolism

Reactions
* trans,trans-Farnesyl diphosphate => Presqualene diphosphate. 2 trans,trans-Farnesyl diphosphate <=> Diphosphate + Presqualene diphosphate (R00702, EC 2.5.1.21). Catalysed by farnesyl-diphosphate farnesyltransferase: FTX54_004775.
* Presqualene diphosphate => Squalene. Presqualene diphosphate + NADPH + H+ <=> Diphosphate + Squalene + NADP+ (R02872, EC 2.5.1.21). Catalysed by farnesyl-diphosphate farnesyltransferase: FTX54_004775.

Compounds on the reference map, across all species
Cholesterol; trans,trans-Farnesyl diphosphate; Squalene; (S)-2,3-Epoxysqualene; 7-Dehydrocholesterol; Lathosterol; Calcidiol; Calcitriol; Ergosterol; Lanosterol; beta-Sitosterol; Campesterol; Desmosterol; Cycloartenol; Obtusifoliol; Cycloeucalenol; Cholesterol ester; Presqualene diphosphate; 5alpha-Cholest-8-en-3beta-ol; Fecosterol; 4alpha-Methylzymosterol; 7-Dehydrodesmosterol; 14-Demethyllanosterol; 24,25-Dihydrolanosterol; Zymosterol; 5alpha-Cholesta-7,24-dien-3beta-ol; Ergosta-5,7,22,24(28)-tetraen-3beta-ol; Vitamin D2; Stigmasterol; Vitamin D3; Secalciferol; Brassicasterol; Isofucosterol; 24-Methylidenecycloartanol; 4,4-Dimethyl-5alpha-cholesta-8,14,24-trien-3beta-ol; 4alpha-Methyl-5alpha-ergosta-8,14,24(28)-trien-3beta-ol; 24-Methylenelophenol; 24-Ethylidenelophenol; 4alpha-Methylfecosterol; Episterol; 5-Dehydroepisterol; 24-Methylenecholesterol; Delta7-Avenasterol; 5-Dehydroavenasterol; 4alpha-Methylzymosterol-4-carboxylate; 3-Keto-4-methylzymosterol; 4,4-Dimethyl-5alpha-cholesta-8-en-3beta-ol; Calcitetrol; 24-epi-Campesterol; 4alpha-Carboxy-5alpha-cholesta-8,24-dien-3beta-ol; 3beta-Hydroxy-4beta,14alpha-dimethyl-9beta,19-cyclo-5alpha-ergost-24(24(1))-en-4alpha-carboxylate; 3beta-Hydroxyergosta-7,24(24(1))-dien-4alpha-carboxylate; 4alpha-Carboxy-stigmasta-7,24(24(1))-dien-3beta-ol; Cycloeucalenone; Episterone; Avenastenone; Zymosterone

Related pathways
* Terpenoid backbone biosynthesis; Steroid degradation
